Organism: Stenotrophomonas panacihumi. Proteins placed by automatic annotation (unreviewed entries).

Sub-pathway: isocitrate from oxaloacetate
Step 1 of 2: citrate synthase (unknown stereospecificity) (EC 2.3.3.16); citrate (Si)-synthase (EC 2.3.3.1). Genes: gltA (ARC20_02405, A0A0R0B4Q6)
  oxaloacetate + acetyl-CoA + H2O = citrate + CoA + H(+) [RHEA:16845]
Step 1 of 2: citrate synthase (unknown stereospecificity) (EC 2.3.3.16); citrate (Si)-synthase (EC 2.3.3.1); 2-methylcitrate synthase (EC 2.3.3.5). Genes: ARC20_10940 (A0A0R0ADH7)
  oxaloacetate + acetyl-CoA + H2O = citrate + CoA + H(+) [RHEA:16845]
  propanoyl-CoA + oxaloacetate + H2O = (2S,3S)-2-methylcitrate + CoA + H(+) [RHEA:23780]
Step 2 of 2: aconitate hydratase (EC 4.2.1.3). Genes: acnA (ARC20_12540, A0A0R0A7T1)
  citrate = D-threo-isocitrate [RHEA:10336]
Step 2 of 2: aconitate hydratase (EC 4.2.1.3); 2-methylisocitrate dehydratase (EC 4.2.1.99). Genes: ARC20_14810 (A0A0R0A055)
  citrate = D-threo-isocitrate [RHEA:10336]
  (2S,3R)-3-hydroxybutane-1,2,3-tricarboxylate = 2-methyl-cis-aconitate + H2O [RHEA:17941]

Sub-pathway: succinate from succinyl-CoA (ligase route)
Step 1 of 1: succinate--CoA ligase (ADP-forming) (EC 6.2.1.5); succinate--CoA ligase (GDP-forming) (EC 6.2.1.4). Genes: sucC (ARC20_05875, A0A0R0ANI4), sucD (ARC20_05880, A0A0R0AW17)
  succinate + ATP + CoA = succinyl-CoA + ADP + phosphate [RHEA:17661]
  GTP + succinate + CoA = succinyl-CoA + GDP + phosphate [RHEA:22120]

Sub-pathway: fumarate from succinate (eukaryal route)
Step 1 of 1: succinate dehydrogenase (EC 1.3.5.1). Genes: ARC20_03520 (A0A0R0AQA7)
  a quinone + succinate = fumarate + a quinol [RHEA:40523]

Not placed at a step:
Other members. Genes: ARC20_10950 (A0A0R0ABN5), ARC20_03525 (A0A0R0B028)

Pathway: tricarboxylic acid cycle (carbohydrate metabolism) in Stenotrophomonas panacihumi.
